Exchange and demand reactions in Synechococcus sp. PCC 6312
Subsystem of KBase model GCF_000316685.1, a genome-scale metabolic model of Synechococcus sp. PCC 6312. It holds 71 reactions.

Boundary reactions, extracellular space, leaves the system: Arsenate; Gly-Gln; Deoxyuridine; CO2; Gly-Tyr; Deoxycytidine; Gly-Phe; Glycerol-3-phosphate; ala-L-asp-L; Gly-Cys; ala-L-glu-L; Gly-Leu; L-Aspartate; Nitrate; L-Isoleucine; Hg2+; gly-glu-L; Cytidine; Deoxyadenosine; met-L-ala-L; L-Lactate; Nitrite; HYXN; Ala-His; Adenosine; Deoxyinosine; Deoxyguanosine; Uridine; Gly-Met; Thymidine; L-Leucine; Cys-Gly; Spermidine; H2S2O3; ala-L-Thr-L; L-Glutamine; Ala-Gln; L-Valine; Cd2+; Arsenite; Inosine; L-alanylglycine; Ala-Leu; gly-pro-L; BIOT; L-Glutamate; gly-asp-L; gly-asn-L; Putrescine; Pb.

Boundary reactions, extracellular space, both ways: Fe2+; Co2+; Zn2+; Mg; Mn2+; Cl-; fe3; D-Glucose; NH3; Na+; Phosphate; Ca2+; K+; O2; H+; H2O; Cu2+; Sulfate.

Boundary reactions, cytosol, leaves the system: glycogen(n-1); S-Adenosyl-4-methylthio-2-oxobutanoate; Biomass.